DNA replication in Alkalispirochaeta americana

Class: Genetic information processing. Proteins placed by automatic annotation (unreviewed entries).

Other members. Genes: SAMN05920897_11633 (A0A1N6VZR7)
